Organism: Fragaria vesca
Source: MapMan bin assignment (PLAZA 5.0)

Subgroup 1 (5):
FvH4_2g28670, FvH4_3g18430, FvH4_4g28350, FvH4_6g27390, FvH4_6g33320

Regulatory kinase (3):
FvH4_4g03560 FvH4_6g02090 FvH4_6g08930

MapMan bin: Photosynthesis > CAM/C4 photosynthesis > phosphoenolpyruvate (PEP) carboxylase activity
Identifier: 1.4.1
Parent bin: Photosynthesis > CAM/C4 photosynthesis
Child terms with annotated genes: Photosynthesis > CAM/C4 photosynthesis > phosphoenolpyruvate (PEP) carboxylase activity > PEP carboxylase (5); Photosynthesis > CAM/C4 photosynthesis > phosphoenolpyruvate (PEP) carboxylase activity > PEP carboxylase regulatory kinase (PPCK) (3)
